Vesicle trafficking > post-Golgi trafficking > vesicle tethering > GARP/EARP complexes > GARP-specific component VPS54
Aquilegia oxysepala, MapMan bin assignment (PLAZA 5.0)

Identifier: 22.3.4.8.4
Parent bin: Vesicle trafficking > post-Golgi trafficking > vesicle tethering > GARP/EARP complexes

Genes assigned to this bin (2):
- Aqoxy3G00998
- Aqoxy7G02779
